EMBL GEMs Polaribacter haliotis RA4 7: Inorganic Ion Transport and Metabolism
Organism: Polaribacter haliotis RA4 7
30 reactions and 12 genes.
The model file names no subsystems; reactions are grouped by the subsystem or pathway that their identifiers have in BiGG, VMH, KEGG or MetaCyc, so a group may be only a fragment of its pathway.

reaction | equation | compartment | EC | gene rule | PMID
CAt6pp: Calcium / sodium antiporter (1:1) | Calcium [cytosol] + Sodium [periplasm] <-> Sodium [cytosol] + Calcium [periplasm] | several | - | WP_088354570.1 | -
CD2tpp: Cadmium (+2) transport in via permease (no H+) | Cadmium [periplasm] -> Cadmium [cytosol] | several | - | WP_088352317.1 | -
CLt3_2pp: Chloride transport out via proton antiport (2:1) (periplasm) | H+ [cytosol] + 2 Chloride [periplasm] -> 2 Chloride [cytosol] + H+ [periplasm] | several | - | WP_088354941.1 | -
COBALT2tpp: Cobalt transport in via permease (no H+) | Co2+ [periplasm] -> Co2+ [cytosol] | several | - | WP_088352317.1 | -
CU1Opp: Cuprous Oxidase (Cu+1) | 4 Cu+ + 4 H+ + O2 -> 4 Cu2+ + 2 H2O | periplasm | 1.16.3 | WP_088353041.1 | -
CU2tpp: Copper transport in via permease (no H+) | Cu2+ [periplasm] -> Cu2+ [cytosol] | several | - | WP_088352317.1 | -
DHBSZ3FEtonex: 23dhbsz3  Fe III import | H+ [periplasm] + 2-3-dihydroxybenzoylserine trimer-Fe-III [extracellular space] -> H+ [cytosol] + 2-3-dihydroxybenzoylserine trimer-Fe-III [periplasm] | several | - | - | -
DHBSZ3FEabcpp: 23dhbsz3 Fe III transport via ABC system periplasm | ATP [cytosol] + H2O [cytosol] + 2-3-dihydroxybenzoylserine trimer-Fe-III [periplasm] -> ADP [cytosol] + H+ [cytosol] + Phosphate [cytosol] + 2-3-dihydroxybenzoylserine trimer-Fe-III [cytosol] | several | - | - | -
FEDHBZS3R3: Fe3dhbzs3 Fe III reduction and offloading | Reduced riboflavin + 2 2-3-dihydroxybenzoylserine trimer-Fe-III -> 2 Fe2+ + 2 H+ + Riboflavin + 2 2-3-dihydroxybenzoylserine trimer | cytosol | - | - | -
DHBZS3H: 23DHBS polymer hydrolase | H2O + 2-3-dihydroxybenzoylserine trimer -> 2,3-dihydroxybenzoylserine + 2-3-dihydroxybenzoylserine dimer | cytosol | - | - | -
DHBZS2H: 23DHBS polymer hydrolase | H2O + 2-3-dihydroxybenzoylserine dimer -> 2 2,3-dihydroxybenzoylserine | cytosol | - | - | -
FE2abcpp: Iron (II) transport via ABC system (periplasm) | ATP [cytosol] + H2O [cytosol] + Fe2+ [periplasm] -> ADP [cytosol] + Fe2+ [cytosol] + H+ [cytosol] + Phosphate [cytosol] | several | - | WP_088353435.1 or WP_088353839.1 or WP_088354504.1 | -
FE2tpp: Iron (+2) transport in via permease (no H+) | Fe2+ [periplasm] -> Fe2+ [cytosol] | several | - | WP_088352317.1 | -
FEENTERabcpp: Fe-enterobactin transport via ABC system (periplasm) | ATP [cytosol] + H2O [cytosol] + Fe-enterobactin [periplasm] -> ADP [cytosol] + Fe-enterobactin [cytosol] + H+ [cytosol] + Phosphate [cytosol] | several | 3.6.3.34 | - | -
FEENTERR3: Fe-enterobactin reduction (Fe(III)-unloading) | 2 Fe-enterobactin + Reduced riboflavin -> 2 Enterochelin + 2 Fe2+ + 2 H+ + Riboflavin | cytosol | - | - | -
FEENTERtex: Enterochelin transport (secretion periplasm) | Enterochelin [periplasm] + H+ [periplasm] -> H+ [cytosol] + Enterochelin [extracellular space] | several | - | - | -
FEROpp: Ferroxidase | 4 Fe2+ + 4 H+ + O2 -> 4 Fe3+ + 2 H2O | periplasm | 1.16.3.1 | WP_088353041.1 | -
Kt2pp: Potassium transport in via proton symport (periplasm) | H+ [periplasm] + Potassium [periplasm] -> H+ [cytosol] + Potassium [cytosol] | several | - | WP_088354349.1 or WP_088354742.1 | -
MN2tpp: Manganese transport in via permease (no H+) | Mn2+ [periplasm] -> Mn2+ [cytosol] | several | - | WP_088352317.1 | -
NAt3pp: Sodium transport out via proton antiport (cytoplasm to periplasm) | Sodium [cytosol] + H+ [periplasm] -> H+ [cytosol] + Sodium [periplasm] | several | - | WP_088353898.1 or WP_088355036.1 | -
NH4tpp: Ammonia reversible transport (periplasm) | Ammonium [periplasm] <-> Ammonium [cytosol] | several | - | none (spontaneous) | -
NO3t7pp: Nitrate transport in via nitrite antiport (periplasm) | Nitrite [cytosol] + Nitrate [periplasm] -> Nitrate [cytosol] + Nitrite [periplasm] | several | - | - | -
O2tpp: O2 transport via diffusion (periplasm) | O2 [periplasm] <-> O2 [cytosol] | several | - | none (spontaneous) | -
SALCHS4FEabcpp: Salmochelin S4 Fe III transport via ABC system periplasm | ATP [cytosol] + H2O [cytosol] + Salmochelin-S4-Fe-III [periplasm] -> ADP [cytosol] + H+ [cytosol] + Phosphate [cytosol] + Salmochelin-S4-Fe-III [cytosol] | several | - | - | -
SALCHS4FER3: Salmochelin S4 Fe III reduction Fe III unloading | Reduced riboflavin + 2 Salmochelin-S4-Fe-III -> 2 Fe2+ + 2 H+ + Riboflavin + 2 Salmochelin-S4 | cytosol | - | - | -
SALCHS4tex: Salmochelin S4 transport secretion periplasm | H+ [periplasm] + Salmochelin-S4 [periplasm] -> H+ [cytosol] + Salmochelin-S4 [extracellular space] | several | - | - | -
SO4t2pp: Sulfate transport in via proton symport (periplasm to cytoplasm) | H+ [periplasm] + Sulfate [periplasm] -> H+ [cytosol] + Sulfate [cytosol] | several | - | - | -
TSULabcpp: Thiosulfate transport via ABC system (periplasm) | ATP [cytosol] + H2O [cytosol] + Thiosulfate [periplasm] -> ADP [cytosol] + H+ [cytosol] + Phosphate [cytosol] + Thiosulfate [cytosol] | several | 3.6.3.25 | - | -
ZN2abcpp: Zinc (Zn+2) ABC transporter, efflux (periplasm) | ATP [cytosol] + H2O [cytosol] + Zinc [cytosol] -> ADP [cytosol] + H+ [cytosol] + Phosphate [cytosol] + Zinc [periplasm] | several | 3.6.3.5 | WP_088353038.1 | -
ZN2tpp: Zinc transport in via permease (no H+) | Zinc [periplasm] -> Zinc [cytosol] | several | - | WP_088352317.1 | -

Genes: WP_088354570.1, WP_088352317.1, WP_088354941.1, WP_088353041.1, WP_088353435.1, WP_088353839.1, WP_088354504.1, WP_088354349.1, WP_088354742.1, WP_088353898.1, WP_088355036.1, WP_088353038.1